Organism: Salvia bowleyana
Source: MapMan bin assignment (PLAZA 5.0)

Genes assigned to this bin (3):
- SalBow6G5794
- SalBow6G1819
- SalBow2G2766

MapMan bin: Clade-specific metabolism > Brassicaceae > glucosinolate biosynthesis > gamma-glutamyl peptidase
Identifier: 30.1.1.7
Parent bin: Clade-specific metabolism > Brassicaceae > glucosinolate biosynthesis
